# Cell cycle - Caulobacter - Ferrovibrio terrae
KEGG pathway fer04112
Organism: Ferrovibrio terrae (Prokaryotes > Bacteria > Alphaproteobacteria > Ferrovibrio)
The steps and any description are KEGG's general ones. This genome's genes are matched to them by orthology.
Class: Cellular Processes > Cell growth and death

Cell cycle progression of Caulobacter crescentus is implemented by an elaborate transcriptional regulatory network. During the life cycle, Caulobacter divides asymmetrically producing two distinct cell types with specialized development programs. The sessile stalked cell immediately initiates a new round of division cycle, whereas the motile swarmer cell remains in the G1 phase for a defined interval before differentiating into the stalked cell and entering into the S phase. The division process is centered around three master regulator proteins, DnaA, GcrA, and CtrA. DnaA and GcrA together drive the synthesis of proteins needed to complete DNA replication. CtrA controls the transcription of a diverse group of genes, which are required for essential morphological, metabolic, and cell cycle events.

## Interactions and regulation (reference wiring, genes placed by orthology)
  Key: -> activation, -| inhibition, => induced expression, =| repressed expression, --- binding, -+- dissociation, ..> indirect effect, -/- lost interaction, ... state change.
  FNB15_11315 [pleC] -> FNB15_15710 [pleD] (phosphorylation)
  FNB15_11315 [pleC] -| FNB15_15705 [divK] (dephosphorylation)
  FNB15_15705 [divK] -| FNB15_19805 [cckA]
  FNB15_19805 [cckA] -> FNB15_04310 [chpT] (phosphorylation)
  FNB15_04310 [chpT] -> FNB15_04315 [ctrA] (phosphorylation)
  FNB15_04310 [chpT] -| FNB15_03730 [cpdR] (phosphorylation)
  FNB15_04315 [ctrA] => FNB15_15705 [divK]; FNB15_13325 [ftsQ]; ftsZ; ftsA; ftsW; murG; FNB15_08565 [ccrM]; FNB15_15710 [pleD]
  dnaA => FNB15_14630 [dnaB]
  FNB15_14305 [lon] -| FNB15_08565 [ccrM]
  the complex of clpP/FNB15_01050 [clpP] + clpX -| FNB15_04315 [ctrA]
  the complex of clpP/FNB15_01050 [clpP] + clpX -| FNB15_03730 [cpdR]

## Genes
  FNB15_14305: endopeptidase La [K01338; EC 3.4.21.53]
  FNB15_01050: ATP-dependent Clp protease proteolytic subunit [K01358; EC 3.4.21.92]
  clpP (FNB15_14290): ATP-dependent Clp endopeptidase proteolytic subunit ClpP [K01358; EC 3.4.21.92]
  dnaA (FNB15_12305): chromosomal replication initiator protein DnaA [K02313]
  FNB15_14630: replicative DNA helicase [K02314; EC 5.6.2.3]
  FNB15_15710: PleD family two-component system response regulator [K02488; EC 2.7.7.65]
  murG (FNB15_13305): undecaprenyldiphospho-muramoylpentapeptide beta-N-acetylglucosaminyltransferase [K02563; EC 2.4.1.227]
  ftsZ (FNB15_13335): cell division protein FtsZ [K03531]
  clpX (FNB15_14295): ATP-dependent Clp protease ATP-binding subunit ClpX [K03544]
  ftsW (FNB15_13300): putative lipid II flippase FtsW [K03588; EC 2.4.99.28]
  FNB15_13325: FtsQ-type POTRA domain-containing protein [K03589]
  ftsA (FNB15_13330): cell division protein FtsA [K03590]
  FNB15_11315: PAS domain S-box protein [K07716; EC 2.7.13.3]
  FNB15_15705: response regulator [K11443]
  rseP (FNB15_17560): RIP metalloprotease RseP [K11749; EC 3.4.24.-]
  FNB15_08565: site-specific DNA-methyltransferase [K13581; EC 2.1.1.72]
  FNB15_04315: response regulator transcription factor [K13584]
  FNB15_19805: response regulator [K13587; EC 2.7.13.3]
  FNB15_04310: hypothetical protein [K13588]
  FNB15_03730: response regulator [K13589]
